Protoporphyrin-IX biosynthesis in Carboxydocella thermautotrophica DSM 16521

Class: Porphyrin-containing compound metabolism. Proteins placed by automatic annotation (unreviewed entries).

Sub-pathway: 5-aminolevulinate from L-glutamyl-tRNA(Glu)
Step 1 of 2: glutamyl-tRNA reductase (EC 1.2.1.70). Genes: hemA (SAMN02745885_02043, A0A1T4RCQ5)
  (S)-4-amino-5-oxopentanoate + tRNA(Glu) + NADP(+) = L-glutamyl-tRNA(Glu) + NADPH + H(+) [RHEA:12344]
Step 2 of 2: glutamate-1-semialdehyde 2,1-aminomutase (EC 5.4.3.8). Genes: hemL (SAMN02745885_02048, A0A1T4RCY8)
  (S)-4-amino-5-oxopentanoate = 5-aminolevulinate [RHEA:14265]

Sub-pathway: coproporphyrinogen-III from 5-aminolevulinate
Step 1 of 4: porphobilinogen synthase (EC 4.2.1.24). Genes: SAMN02745885_02046 (A0A1T4RCR1)
  2 5-aminolevulinate = porphobilinogen + 2 H2O + H(+) [RHEA:24064]
Step 4 of 4: uroporphyrinogen decarboxylase (EC 4.1.1.37). Genes: hemE (SAMN02745885_01587, A0A1T4Q9A6)
  uroporphyrinogen III + 4 H(+) = coproporphyrinogen III + 4 CO2 [RHEA:19865]
